Organism: Fuscibacter oryzae. Proteins placed by automatic annotation (unreviewed entries).

Sub-pathway: chorismate from D-erythrose 4-phosphate and phosphoenolpyruvate
Step 2 of 7: 3-dehydroquinate synthase (EC 4.2.3.4). Genes: aroB (JI744_07285, A0A8J7MUW8)
  7-phospho-2-dehydro-3-deoxy-D-arabino-heptonate = 3-dehydroquinate + phosphate [RHEA:21968]
Step 3 of 7: 3-dehydroquinate dehydratase (EC 4.2.1.10). Genes: aroQ (JI744_11525, A0A8J7MTK0)
  3-dehydroquinate = 3-dehydroshikimate + H2O [RHEA:21096]
Step 4 of 7: shikimate dehydrogenase (NADP(+)) (EC 1.1.1.25). Genes: aroE (JI744_13170, A0A8J7MRQ1)
  shikimate + NADP(+) = 3-dehydroshikimate + NADPH + H(+) [RHEA:17737]
Step 5 of 7: shikimate kinase (EC 2.7.1.71). Genes: aroK (JI744_07280, A0A8J7MPZ5)
  shikimate + ATP = 3-phosphoshikimate + ADP + H(+) [RHEA:13121]
Step 6 of 7: 3-phosphoshikimate 1-carboxyvinyltransferase (EC 2.5.1.19). Genes: aroA (JI744_17225, A0A8J7MTI2)
  3-phosphoshikimate + phosphoenolpyruvate = 5-O-(1-carboxyvinyl)-3-phosphoshikimate + phosphate [RHEA:21256]
Step 7 of 7: chorismate synthase (EC 4.2.3.5). Genes: aroC (JI744_13290, A0A8J7MRD2)
  5-O-(1-carboxyvinyl)-3-phosphoshikimate = chorismate + phosphate [RHEA:21020]

Pathway: chorismate biosynthesis (metabolic intermediate biosynthesis) in Fuscibacter oryzae.
